RNA processing > RNA modification > tRNA methylation > tRNA cytidine-methyltransferase (TRM140)
Oropetium thomaeum, MapMan bin assignment (PLAZA 5.0)

Identifier: 16.5.7.13
Parent bin: RNA processing > RNA modification > tRNA methylation

Genes assigned to this bin (1):
- Ot_Chr4_g00046
